Starch and sucrose metabolism in Mucilaginibacter pedocola TBZ30
Subsystem of EMBL GEMs Mucilaginibacter pedocola TBZ30, a genome-scale metabolic model of Mucilaginibacter pedocola TBZ30. It holds 4 reactions and 5 genes.
The model file names no subsystems; reactions are grouped by the subsystem or pathway that their identifiers have in BiGG, VMH, KEGG or MetaCyc, so a group may be only a fragment of its pathway.

1. Beta-glucosidase (BGLA), EC 3.2.1.74
   H2O + Cellobiose -> 2 D-Glucose  (cytosol)
   Genes: WP_078347614.1 or WP_078350456.1

2. Alpha glucosidase (MALT), EC 3.2.1.20
   H2O + Maltose -> 2 D-Glucose  (cytosol)
   Genes: WP_078346727.1

3. Maltose phosphorylase (MPL), EC 2.4.1.8
   Maltose + Phosphate -> D-Glucose + Beta D Glucose 1 phosphate  (cytosol)
   Genes: WP_078351334.1

4. Alpha,alpha-trehalase (TREHe), EC 3.2.1.28
   H2O + Trehalose -> 2 D-Glucose  (extracellular space)
   Genes: WP_078346843.1